EMBL GEMs Sphingomonas wittichii RW1: PHAs Metabolism
Organism: Sphingomonas wittichii RW1
14 reactions and 1 gene.
The model file names no subsystems; reactions are grouped by the subsystem or pathway that their identifiers have in BiGG, VMH, KEGG or MetaCyc, so a group may be only a fragment of its pathway.

- CoA + C10:0-Medium-chain length Polyhydroxyalkanoate. → (R)-Hydroxydecanoyl-CoA + Medium-chain length Polyhydroxyalkanoate growing. in the cytosol. DPHAPC100, no gene assigned.
- (R)-Hydroxydecanoyl-CoA + Medium-chain length Polyhydroxyalkanoate growing. → CoA + C10:0-Medium-chain length Polyhydroxyalkanoate. in the cytosol. PHAPC100, encoded by WP_011951710.1.
- (R)-3-Hydroxydodecanoyl-CoA + Medium-chain length Polyhydroxyalkanoate growing. → CoA + C12:0-Medium-chain length Polyhydroxyalkanoate. in the cytosol. PHAPC120, encoded by WP_011951710.1.
- CoA + C12:0-Medium-chain length Polyhydroxyalkanoate. → (R)-3-Hydroxydodecanoyl-CoA + Medium-chain length Polyhydroxyalkanoate growing. in the cytosol. DPHAPC120, no gene assigned.
- (R)-Hydroxydodecanoyl-5-en-CoA + Medium-chain length Polyhydroxyalkanoate growing. → CoA + C12:1-Medium-chain length Polyhydroxyalkanoate. in the cytosol. PHAPC121, encoded by WP_011951710.1.
- CoA + C12:1-Medium-chain length Polyhydroxyalkanoate. → (R)-Hydroxydodecanoyl-5-en-CoA + Medium-chain length Polyhydroxyalkanoate growing. in the cytosol. DPHAPC121, no gene assigned.
- (R)-3-hydroxytetradecanoyl-coa + Medium-chain length Polyhydroxyalkanoate growing. → CoA + C14:0-Medium-chain length Polyhydroxyalkanoate. in the cytosol. PHAPC140, encoded by WP_011951710.1.
- CoA + C14:0-Medium-chain length Polyhydroxyalkanoate. → (R)-3-hydroxytetradecanoyl-coa + Medium-chain length Polyhydroxyalkanoate growing. in the cytosol. DPHAPC140, no gene assigned.
- (R)-3-hydroxy-cis-myristol-7-eoyl-CoA + Medium-chain length Polyhydroxyalkanoate growing. → CoA + C14:1-Medium-chain length Polyhydroxyalkanoate. in the cytosol. PHAPC141, encoded by WP_011951710.1.
- CoA + C14:1-Medium-chain length Polyhydroxyalkanoate. → (R)-3-hydroxy-cis-myristol-7-eoyl-CoA + Medium-chain length Polyhydroxyalkanoate growing. in the cytosol. DPHAPC141, no gene assigned.
- (R)-Hydroxyhexanoyl-CoA + Medium-chain length Polyhydroxyalkanoate growing. → CoA + C6:0-Medium-chain length Polyhydroxyalkanoate in the cytosol. PHAPC60, encoded by WP_011951710.1.
- CoA + C6:0-Medium-chain length Polyhydroxyalkanoate → (R)-Hydroxyhexanoyl-CoA + Medium-chain length Polyhydroxyalkanoate growing. in the cytosol. DPHAPC60, no gene assigned.
- (R)-Hydroxyoctanoyl-CoA + Medium-chain length Polyhydroxyalkanoate growing. → CoA + C8:0-Medium-chain length Polyhydroxyalkanoate. in the cytosol. PHAPC80, encoded by WP_011951710.1.
- CoA + C8:0-Medium-chain length Polyhydroxyalkanoate. → (R)-Hydroxyoctanoyl-CoA + Medium-chain length Polyhydroxyalkanoate growing. in the cytosol. DPHAPC80, no gene assigned.